7,8-dihydroneopterin triphosphate biosynthesis in Legionella longbeachae NSW150

Class: Cofactor biosynthesis. Proteins placed by automatic annotation (unreviewed entries).

Sub-pathway: 7,8-dihydroneopterin triphosphate from GTP
Step 1 of 1: GTP cyclohydrolase I (EC 3.5.4.16). Genes: folE (LLO_0298, D3HP13)
  GTP + H2O = 7,8-dihydroneopterin 3'-triphosphate + formate + H(+) [RHEA:17473]
